L-arginine biosynthesis in Acidithiobacillus ferrooxidans ATCC 23270

Class: Amino-acid biosynthesis. Proteins placed by automatic annotation (unreviewed entries).

Sub-pathway: N(2)-acetyl-L-ornithine from L-glutamate
Step 1 of 4: amino-acid N-acetyltransferase (EC 2.3.1.1). Genes: argA (AFE_0664, B7J5W0)
  L-glutamate + acetyl-CoA = N-acetyl-L-glutamate + CoA + H(+) [RHEA:24292]
Step 1 of 4: amino-acid N-acetyltransferase (EC 2.3.1.1); glutamate N-acetyltransferase (EC 2.3.1.35). Genes: argJ (AFE_0226, B7J3X0)
  L-glutamate + acetyl-CoA = N-acetyl-L-glutamate + CoA + H(+) [RHEA:24292]
  N(2)-acetyl-L-ornithine + L-glutamate = N-acetyl-L-glutamate + L-ornithine [RHEA:15349]
Step 2 of 4: acetylglutamate kinase (EC 2.7.2.8). Genes: argB (AFE_0256, B7J400)
  N-acetyl-L-glutamate + ATP = N-acetyl-L-glutamyl 5-phosphate + ADP [RHEA:14629]
Step 4 of 4: acetylornithine transaminase (EC 2.6.1.11). Genes: argD (AFE_0406, B7J4E9)
  N(2)-acetyl-L-ornithine + 2-oxoglutarate = N-acetyl-L-glutamate 5-semialdehyde + L-glutamate [RHEA:18049]

Sub-pathway: carbamoyl phosphate from bicarbonate
Step 1 of 1: carbamoyl-phosphate synthase (glutamine-hydrolyzing) (EC 6.3.5.5). Genes: carA (AFE_0640, B7J5T7)
  hydrogencarbonate + L-glutamine + 2 ATP + H2O = carbamoyl phosphate + L-glutamate + 2 ADP + phosphate + 2 H(+) [RHEA:18633]
  L-glutamine + H2O = L-glutamate + NH4(+) [RHEA:15889]
Step 1 of 1: carbamoyl-phosphate synthase (glutamine-hydrolyzing) (EC 6.3.5.5); carbamoyl-phosphate synthase (ammonia) (EC 6.3.4.16). Genes: carB (AFE_0639, B7J5T6)
  hydrogencarbonate + L-glutamine + 2 ATP + H2O = carbamoyl phosphate + L-glutamate + 2 ADP + phosphate + 2 H(+) [RHEA:18633]
  hydrogencarbonate + NH4(+) + 2 ATP = carbamoyl phosphate + 2 ADP + phosphate + 2 H(+) [RHEA:18029]

Sub-pathway: L-arginine from L-ornithine and carbamoyl phosphate
Step 2 of 3: argininosuccinate synthase (EC 6.3.4.5). Genes: argG (AFE_0404, B7J4E7)
  L-citrulline + L-aspartate + ATP = 2-(N(omega)-L-arginino)succinate + AMP + diphosphate + H(+) [RHEA:10932]
Step 3 of 3: argininosuccinate lyase (EC 4.3.2.1). Genes: argH (AFE_3277, B7JBF5)
  2-(N(omega)-L-arginino)succinate = fumarate + L-arginine [RHEA:24020]
